RNA polymerase - Thermothelomyces thermophilus
KEGG pathway mtm03020
Organism: Thermothelomyces thermophilus (Eukaryotes > Fungi > Ascomycetes > Sordariomycetes)
Projected from a reference pathway through KEGG orthologs, so not all of it need apply to this organism.
Class: Genetic Information Processing > Transcription

## Genes
* MYCTH_2307570: hypothetical protein [K03010; EC 2.7.7.6]
* MYCTH_2294525: hypothetical protein [K03006; EC 2.7.7.6]
* MYCTH_2312782: hypothetical protein [K03011]
* MYCTH_2302244: hypothetical protein [K03008]
* MYCTH_110536: hypothetical protein [K03012]
* MYCTH_2123230: hypothetical protein [K03015]
* MYCTH_2312111: hypothetical protein [K03021; EC 2.7.7.6]
* MYCTH_2307483: hypothetical protein [K03018; EC 2.7.7.6]
* MYCTH_2036258: hypothetical protein [K03020]
* MYCTH_62866: hypothetical protein [K03027]
* MYCTH_2311408: hypothetical protein [K03023]
* MYCTH_2300583: hypothetical protein [K03026]
* MYCTH_2295366: hypothetical protein [K03025]
* MYCTH_2305512: hypothetical protein [K03024]
* MYCTH_2070655: hypothetical protein [K25304]
* MYCTH_2297359: hypothetical protein [K03019]
* MYCTH_2295109: hypothetical protein [K03002; EC 2.7.7.6]
* MYCTH_2035701: hypothetical protein [K03000]
* MYCTH_2303031: hypothetical protein [K03004]
* MYCTH_2303859: hypothetical protein [K03005]
* MYCTH_2314258: hypothetical protein [K03013]
* MYCTH_2138933: hypothetical protein [K03014]
* MYCTH_2298731: hypothetical protein [K03016]
* MYCTH_2294589: hypothetical protein [K03007]
